FMN biosynthesis in Phytophthora megakarya

Class: Cofactor biosynthesis. Proteins placed by automatic annotation (unreviewed entries).

Other members. Genes: PHMEG_00018144 (A0A225VV18)
